GDP-L-fucose biosynthesis via de novo pathway in Toxoplasma gondii VEG

Class: Nucleotide-sugar biosynthesis. Proteins placed by automatic annotation (unreviewed entries).

Other members. Genes: TGVEG_286220 (V4Z5Q0)
